Organism: Tripterygium wilfordii
Source: MapMan bin assignment (PLAZA 5.0)

Genes assigned to this bin (4):
TWI31G0981, TWI34G0840, TWI63G1356, TWI79G1296

MapMan bin: RNA biosynthesis > transcriptional regulation > AP2/ERF  transcription factor superfamily > transcription factor (AP2-RAV)
Identifier: 15.5.7.5
Parent bin: RNA biosynthesis > transcriptional regulation > AP2/ERF  transcription factor superfamily
